beta-Lactam resistance - Acidocella sp. MX-AZ03
KEGG pathway acim01501
Organism: Acidocella sp. MX-AZ03 (Prokaryotes > Bacteria > Alphaproteobacteria > Acidocella)
The steps and any description are KEGG's general ones. This genome's genes are matched to them by orthology.
Class: Human Diseases > Drug resistance: antimicrobial

The beta-lactam antibiotics are the most widely used group of antibiotics, which exert their effect by interfering with the structural crosslinking of peptidoglycans in bacterial cell walls. Over the past decades, a rapid increase in the number of beta-lactam-resistant clinical isolates is observed. Bacterial resistance to beta-lactam antibiotics can be achieved by any of the following strategies: producing inactivating enzymes called beta-lactamases, altering the beta-lactam targets of penicillin-binding proteins (PBPs), reducing transport of beta-lactams into the periplasmic space via changes in porins, and using the mechanisms for exclusion of beta-lactams by way of efflux pumps. Resistance may result from intrinsic properties of organisms, through gene mutations, and through plasmid- and transposon-specified genes.

## Interactions and regulation (reference wiring, genes placed by orthology)
- Key: -> activation, -| inhibition, => induced expression, =| repressed expression, --- binding, -+- dissociation, ..> indirect effect, -/- lost interaction, ... state change.
- bla -| beta-Lactam antibiotics
- beta-Lactam antibiotics -| GT370_06745 [mrcA]/GT370_08540 [mrcA]; mrdA; the complex of GT370_01325 [acrB] + GT370_01320 [acrA]/GT370_19405 [acrA] + GT370_07765 [tolC]/GT370_05480 [oprM]/GT370_15825 [oprM]

## Genes
- nagZ (GT370_05555): beta-N-acetylhexosaminidase [K01207; EC 3.2.1.52]
- bla (GT370_12265): class A beta-lactamase [K17836; EC 3.5.2.6]
- bla (GT370_12490): class A beta-lactamase [K17836; EC 3.5.2.6]
- GT370_01320: efflux RND transporter periplasmic adaptor subunit [K03585]
- GT370_19405: efflux RND transporter periplasmic adaptor subunit [K03585]
- GT370_01325: efflux RND transporter permease subunit [K18138]
- GT370_05480: efflux transporter outer membrane subunit [K18139]
- GT370_15825: efflux transporter outer membrane subunit [K18139]
- GT370_07765: TolC family outer membrane protein [K12340]
- GT370_06745: PBP1A family penicillin-binding protein [K05366; EC 2.4.99.28, 3.4.16.4]
- GT370_08540: transglycosylase domain-containing protein [K05366; EC 2.4.99.28, 3.4.16.4]
- mrdA (GT370_13560): penicillin-binding protein 2 [K05515; EC 3.4.16.4]
